L-threonine biosynthesis in Marvinbryantia formatexigens DSM 14469

Class: Amino-acid biosynthesis. Proteins placed by automatic annotation (unreviewed entries).

Sub-pathway: L-threonine from L-aspartate
Step 1 of 5: aspartate kinase (EC 2.7.2.4). Genes: BRYFOR_06304 (C6LCF7)
  L-aspartate + ATP = 4-phospho-L-aspartate + ADP [RHEA:23776]
Step 3 of 5: homoserine dehydrogenase (EC 1.1.1.3). Genes: BRYFOR_08600 (C6LIW9), BRYFOR_08628 (C6LIZ4)
  L-homoserine + NADP(+) = L-aspartate 4-semialdehyde + NADPH + H(+) [RHEA:15761]
